Tyrosine, Tryptophan, and Phenylalanine Metabolism in Traorella massiliensis Marseille P3110
Subsystem of EMBL GEMs Traorella massiliensis Marseille P3110, a genome-scale metabolic model of Traorella massiliensis Marseille P3110. It holds 13 reactions and 12 genes.
The model file names no subsystems; reactions are grouped by the subsystem or pathway that their identifiers have in BiGG, VMH, KEGG or MetaCyc, so a group may be only a fragment of its pathway.

- D-Erythrose 4-phosphate + H2O + Phosphoenolpyruvate => 2-Dehydro-3-deoxy-D-arabino-heptonate 7-phosphate + Phosphate in the cytosol. 3-deoxy-D-arabino-heptulosonate 7-phosphate synthetase (EC 2.5.1.54), encoded by WP_071441156.1.
- 2-Dehydro-3-deoxy-D-arabino-heptonate 7-phosphate => 3-Dehydroquinate + Phosphate in the cytosol. 3-dehydroquinate synthase (EC 4.2.3.4), encoded by WP_071441160.1.
- 3-Dehydroquinate => 3-Dehydroshikimate + H2O in the cytosol. 3-dehydroquinate dehydratase, irreversible (EC 4.2.1.10), encoded by WP_071441158.1.
- 3-Dehydroshikimate + H+ + NADPH <=> NADP+ + Shikimate in the cytosol. Shikimate dehydrogenase (EC 1.1.1.282), encoded by WP_071441341.1.
- ATP + Shikimate => ADP + H+ + Shikimate 5-phosphate in the cytosol. Shikimate kinase (EC 2.7.1.71), no gene assigned.
- Phosphoenolpyruvate + Shikimate 5-phosphate <=> 5-O-(1-Carboxyvinyl)-3-phosphoshikimate + Phosphate in the cytosol. 3-phosphoshikimate 1-carboxyvinyltransferase (EC 2.5.1.19), encoded by WP_071441155.1.
- 5-O-(1-Carboxyvinyl)-3-phosphoshikimate => Chorismate + Phosphate in the cytosol. Chorismate synthase (EC 4.2.3.5), encoded by WP_071441159.1.
- Chorismate => Prephenate in the cytosol. Chorismate mutase (EC 5.4.99.5), encoded by WP_071441156.1 or WP_071441161.1 or WP_071441339.1.
- NAD+ + Prephenate => 3-(4-Hydroxyphenyl)pyruvate + CO2 + NADH in the cytosol. Prephenate dehydrogenase (EC 1.3.1.12), encoded by WP_071441154.1.
- 2-Oxoglutarate + L-Tyrosine <=> 3-(4-Hydroxyphenyl)pyruvate + L-Glutamate in the cytosol. Tyrosine transaminase (EC 2.6.1.1, 2.6.1.5, 2.6.1.57), encoded by WP_071440966.1 or WP_071442062.1 or WP_083383129.1.
- 2-Oxoglutarate + L-Phenylalanine <=> L-Glutamate + Phenylpyruvate in the cytosol. Phenylalanine transaminase (EC 2.6.1.9), encoded by WP_071440966.1 or WP_071442062.1 or WP_083383129.1.
- H+ + Prephenate => CO2 + H2O + Phenylpyruvate in the cytosol. Prephenate dehydratase (EC 4.2.1.91), encoded by WP_071441161.1.
- CoA + Indolepyruvate + Ferredoxin (oxidized form 4:2) <=> CO2 + H+ + Ferredoxin (reduced form 4:2) + S-2-(indol-3-yl)acetyl-CoA in the cytosol. Indolepyruvate ferredoxin oxidoreductase, no gene assigned.

Genes: WP_071441156.1, WP_071441161.1, WP_071441339.1, WP_071441159.1, WP_071441160.1, WP_071441158.1, WP_071440966.1, WP_071442062.1, WP_083383129.1, WP_071441154.1, WP_071441155.1, WP_071441341.1